Citric acid cycle in Erwinia rhapontici BIGb0435
Subsystem of AGORA2 Erwinia rhapontici BIGb0435, a genome-scale metabolic model of Erwinia rhapontici BIGb0435, version 2.01. It holds 24 reactions and 25 genes.

- FADH2 + Ubiquinone-8 ⇌ FAD + Ubiquinol-8 in the cytosol. succinate dehyrdogenase (EC 1.3.99.1), encoded by ((Erwinia_rhapontici_BIGb0435__.RAST.CDS.1792 or Erwinia_rhapontici_BIGb0435__.RAST.CDS.3401) and (Erwinia_rhapontici_BIGb0435__.RAST.CDS.1791 or Erwinia_rhapontici_BIGb0435__.RAST.CDS.3402)) or Erwinia_rhapontici_BIGb0435__.RAST.CDS.3404 or Erwinia_rhapontici_BIGb0435__.RAST.CDS.3403.
- 3-Carboxy-1-hydroxypropyl-ThPP + lipoamide ⇌ S-Succinyldihydrolipoamide + Thiamine diphosphate in the cytosol. 3-Carboxy-1-hydroxypropyl-ThPP:lipoamide (EC 1.2.4.2), encoded by Erwinia_rhapontici_BIGb0435__.RAST.CDS.3400.
- 2-Oxoglutarate + H+ + Thiamine diphosphate → 3-Carboxy-1-hydroxypropyl-ThPP + CO2 in the cytosol. 2-oxoglutarate dehydrogenase (EC 1.2.4.2), encoded by Erwinia_rhapontici_BIGb0435__.RAST.CDS.3400.
- Citrate ⇌ cis-Aconitate + H2O in the cytosol. aconitase (half-reaction A, Citrate hydro-lyase) (EC 4.2.1.3), encoded by Erwinia_rhapontici_BIGb0435__.RAST.CDS.1430 or (Erwinia_rhapontici_BIGb0435__.RAST.CDS.1141 and unknown gene).
- cis-Aconitate + H2O ⇌ Isocitrate in the cytosol. aconitase (half-reaction B, Isocitrate hydro-lyase) (EC 4.2.1.3), encoded by Erwinia_rhapontici_BIGb0435__.RAST.CDS.1430 or (unknown gene and Erwinia_rhapontici_BIGb0435__.RAST.CDS.1141).
- Isocitrate + NADP+ → 2-Oxoglutarate + CO2 + NADPH in the cytosol. Isocitrate Dehydrogenase (NADP) (EC 1.1.1.42), no gene assigned.
- Isocitrate → glyoxylate + Succinate in the cytosol. Isocitrate lyase (EC 4.1.3.1), encoded by Erwinia_rhapontici_BIGb0435__.RAST.CDS.4911.
- FAD + Succinate ⇌ FADH2 + Fumarate in the cytosol. succinate dehydrogenase (EC 1.3.5.2), encoded by Erwinia_rhapontici_BIGb0435__.RAST.CDS.3404 or Erwinia_rhapontici_BIGb0435__.RAST.CDS.3403 or (unknown gene and (Erwinia_rhapontici_BIGb0435__.RAST.CDS.3402 or Erwinia_rhapontici_BIGb0435__.RAST.CDS.1791) and (Erwinia_rhapontici_BIGb0435__.RAST.CDS.3401 or Erwinia_rhapontici_BIGb0435__.RAST.CDS.1792)) or Erwinia_rhapontici_BIGb0435__.RAST.CDS.1794 or Erwinia_rhapontici_BIGb0435__.RAST.CDS.2298 or Erwinia_rhapontici_BIGb0435__.RAST.CDS.1793.
- Fumarate + Menaquinol 8 → Menaquinone 8 + Succinate in the cytosol. fumarate reductase (EC 1.3.99.1), encoded by (Erwinia_rhapontici_BIGb0435__.RAST.CDS.3402 or Erwinia_rhapontici_BIGb0435__.RAST.CDS.1791) or (unknown gene and Erwinia_rhapontici_BIGb0435__.RAST.CDS.2298 and Erwinia_rhapontici_BIGb0435__.RAST.CDS.3403 and Erwinia_rhapontici_BIGb0435__.RAST.CDS.1793 and Erwinia_rhapontici_BIGb0435__.RAST.CDS.3404 and Erwinia_rhapontici_BIGb0435__.RAST.CDS.1794) or ((Erwinia_rhapontici_BIGb0435__.RAST.CDS.1791 or Erwinia_rhapontici_BIGb0435__.RAST.CDS.3402) and (Erwinia_rhapontici_BIGb0435__.RAST.CDS.3401 or Erwinia_rhapontici_BIGb0435__.RAST.CDS.1792)).
- L-malate + Menaquinone 8 → Menaquinol 8 + Oxaloacetate in the cytosol. Malate dehydrogenase (menaquinone 8 as acceptor) (EC 1.1.5.4), encoded by Erwinia_rhapontici_BIGb0435__.RAST.CDS.4395 or Erwinia_rhapontici_BIGb0435__.RAST.CDS.4238.
- Acetyl-CoA + H2O + Oxaloacetate → Citrate + CoA + H+ in the cytosol. citrate synthase (EC 2.3.3.1, 2.3.3.16, 2.3.3.3), no gene assigned.
- Citrate → Acetate + Oxaloacetate in the cytosol. Citrate Lyase (EC 4.1.3.6), no gene assigned.
- L-malate + NAD+ ⇌ H+ + NADH + Oxaloacetate in the cytosol. Malate Dehydrogenase (EC 1.1.1.299, 1.1.1.37), encoded by Erwinia_rhapontici_BIGb0435__.RAST.CDS.2690.
- Citrate + CoA + H+ ⇌ Acetyl-CoA + H2O + Oxaloacetate in the cytosol. Oxaloacetate synthase, reversible (EC 2.3.3.1, 2.3.3.3, 4.1.3.7), encoded by Erwinia_rhapontici_BIGb0435__.RAST.CDS.3405.
- ATP + Oxaloacetate → ADP + CO2 + Phosphoenolpyruvate in the cytosol. phosphoenolpyruvate carboxykinase (EC 4.1.1.49), encoded by Erwinia_rhapontici_BIGb0435__.RAST.CDS.4559 or Erwinia_rhapontici_BIGb0435__.RAST.CDS.2889.
- Ubiquinone-8 + Succinate → Fumarate + Ubiquinol-8 in the cytosol. succinate dehydrogenase (irreversible) (EC 1.3.5.2), encoded by (Erwinia_rhapontici_BIGb0435__.RAST.CDS.3402 or Erwinia_rhapontici_BIGb0435__.RAST.CDS.1791) or (Erwinia_rhapontici_BIGb0435__.RAST.CDS.3403 and Erwinia_rhapontici_BIGb0435__.RAST.CDS.1793 and Erwinia_rhapontici_BIGb0435__.RAST.CDS.2298 and unknown gene and Erwinia_rhapontici_BIGb0435__.RAST.CDS.1794 and Erwinia_rhapontici_BIGb0435__.RAST.CDS.3404) or ((Erwinia_rhapontici_BIGb0435__.RAST.CDS.3401 or Erwinia_rhapontici_BIGb0435__.RAST.CDS.1792) and (Erwinia_rhapontici_BIGb0435__.RAST.CDS.3402 or Erwinia_rhapontici_BIGb0435__.RAST.CDS.1791)).
- 2-Demethylmenaquinol 8 + Fumarate → 2-Demethylmenaquinone 8 + Succinate in the cytosol. fumarate reductase (EC 1.3.99.1), encoded by (Erwinia_rhapontici_BIGb0435__.RAST.CDS.3402 or Erwinia_rhapontici_BIGb0435__.RAST.CDS.1791) or (Erwinia_rhapontici_BIGb0435__.RAST.CDS.2298 and unknown gene and Erwinia_rhapontici_BIGb0435__.RAST.CDS.3403 and Erwinia_rhapontici_BIGb0435__.RAST.CDS.1793 and Erwinia_rhapontici_BIGb0435__.RAST.CDS.3404 and Erwinia_rhapontici_BIGb0435__.RAST.CDS.1794) or ((Erwinia_rhapontici_BIGb0435__.RAST.CDS.1791 or Erwinia_rhapontici_BIGb0435__.RAST.CDS.3402) and (Erwinia_rhapontici_BIGb0435__.RAST.CDS.1792 or Erwinia_rhapontici_BIGb0435__.RAST.CDS.3401)).
- ATP + CoA + Succinate ⇌ ADP + phosphate + Succinyl-CoA in the cytosol. succinyl-CoA synthetase (ADP-forming) (EC 6.2.1.5), encoded by Erwinia_rhapontici_BIGb0435__.RAST.CDS.3398 and Erwinia_rhapontici_BIGb0435__.RAST.CDS.3397.
- dihydrolipoamide + Succinyl-CoA → S-Succinyldihydrolipoamide + CoA in the cytosol. succinyl-CoA:enzyme N6-(dihydrolipoyl)lysine S-succinyltransferase, irreversible, encoded by Erwinia_rhapontici_BIGb0435__.RAST.CDS.3399.
- Fumarate + Ubiquinol-8 → Ubiquinone-8 + Succinate in the cytosol. fumarate reductase (EC 1.3.99.1), no gene assigned.
- Fumarate + H2O ⇌ L-malate in the cytosol. Fumarase (EC 4.2.1.2), encoded by Erwinia_rhapontici_BIGb0435__.RAST.CDS.2296 or Erwinia_rhapontici_BIGb0435__.RAST.CDS.3207.
- FAD + L-malate → FADH2 + Oxaloacetate in the cytosol. (S)-Malate:FAD oxidoreductase, irreversible, encoded by Erwinia_rhapontici_BIGb0435__.RAST.CDS.4238 or Erwinia_rhapontici_BIGb0435__.RAST.CDS.4395.
- L-malate + Ubiquinone-8 → Oxaloacetate + Ubiquinol-8 in the cytosol. Malate dehydrogenase (ubiquinone 8 as acceptor) (EC 1.1.5.4), encoded by Erwinia_rhapontici_BIGb0435__.RAST.CDS.4395 or Erwinia_rhapontici_BIGb0435__.RAST.CDS.4238.
- L-malate + NAD+ → CO2 + NADH + Pyruvate in the cytosol. malic enzyme (NAD) (EC 1.1.1.38), encoded by Erwinia_rhapontici_BIGb0435__.RAST.CDS.636.

Genes: Erwinia_rhapontici_BIGb0435__.RAST.CDS.3400, Erwinia_rhapontici_BIGb0435__.RAST.CDS.1430, Erwinia_rhapontici_BIGb0435__.RAST.CDS.1141, Erwinia_rhapontici_BIGb0435__.RAST.CDS.3402, Erwinia_rhapontici_BIGb0435__.RAST.CDS.1791, Erwinia_rhapontici_BIGb0435__.RAST.CDS.2298, Erwinia_rhapontici_BIGb0435__.RAST.CDS.3403, Erwinia_rhapontici_BIGb0435__.RAST.CDS.1793, Erwinia_rhapontici_BIGb0435__.RAST.CDS.3404, Erwinia_rhapontici_BIGb0435__.RAST.CDS.1794, Erwinia_rhapontici_BIGb0435__.RAST.CDS.3401, Erwinia_rhapontici_BIGb0435__.RAST.CDS.1792, Erwinia_rhapontici_BIGb0435__.RAST.CDS.2296, Erwinia_rhapontici_BIGb0435__.RAST.CDS.3207, Erwinia_rhapontici_BIGb0435__.RAST.CDS.4911, Erwinia_rhapontici_BIGb0435__.RAST.CDS.4238, Erwinia_rhapontici_BIGb0435__.RAST.CDS.4395, Erwinia_rhapontici_BIGb0435__.RAST.CDS.2690, Erwinia_rhapontici_BIGb0435__.RAST.CDS.636, Erwinia_rhapontici_BIGb0435__.RAST.CDS.3405, Erwinia_rhapontici_BIGb0435__.RAST.CDS.4559, Erwinia_rhapontici_BIGb0435__.RAST.CDS.2889, Erwinia_rhapontici_BIGb0435__.RAST.CDS.3398, Erwinia_rhapontici_BIGb0435__.RAST.CDS.3397, Erwinia_rhapontici_BIGb0435__.RAST.CDS.3399